Organism: Aquella oligotrophica. Proteins placed by automatic annotation (unreviewed entries).

Sub-pathway: L-serine from 3-phospho-D-glycerate
Step 1 of 3: phosphoglycerate dehydrogenase (EC 1.1.1.95); 2-oxoglutarate reductase (EC 1.1.1.399). Genes: CUN60_10050 (A0A2I7N834)
  (2R)-3-phosphoglycerate + NAD(+) = 3-phosphooxypyruvate + NADH + H(+) [RHEA:12641]
  (R)-2-hydroxyglutarate + NAD(+) = 2-oxoglutarate + NADH + H(+) [RHEA:49612]
Step 2 of 3: phosphoserine transaminase (EC 2.6.1.52). Genes: serC (CUN60_12185, A0A2I7N980)
  O-phospho-L-serine + 2-oxoglutarate = 3-phosphooxypyruvate + L-glutamate [RHEA:14329]
  4-(phosphooxy)-L-threonine + 2-oxoglutarate = (R)-3-hydroxy-2-oxo-4-phosphooxybutanoate + L-glutamate [RHEA:16573]

Pathway: L-serine biosynthesis (amino-acid biosynthesis) in Aquella oligotrophica.
